Lipopolysaccharide Biosynthesis / Recycling in Streptomyces glaucescens GLA O
Subsystem of EMBL GEMs Streptomyces glaucescens GLA O, a genome-scale metabolic model of Streptomyces glaucescens GLA O. It holds 31 reactions and 7 genes.
The model file names no subsystems; reactions are grouped by the subsystem or pathway that their identifiers have in BiGG, VMH, KEGG or MetaCyc, so a group may be only a fragment of its pathway.

reaction | equation | compartment | EC | gene rule | PMID
3-deoxy -D-manno-octulosonic -acid 8-phosphate synthase | D-Arabinose 5-phosphate + H2O + Phosphoenolpyruvate => 3-Deoxy-D-manno-octulosonate 8-phosphate + Phosphate | cytosol | 2.5.1.55 | - | -
3-deoxy-manno-octulosonate-8-phosphatase | H2O + 3-Deoxy-D-manno-octulosonate 8-phosphate => 3-Deoxy-D-manno-2-octulosonate + Phosphate | cytosol | 3.1.3.45 | WP_043503565.1 | -
Sedoheptulose 7-phosphate isomerase | Sedoheptulose 7-phosphate => D-Glycero-D-manno-heptose 7-phosphate | cytosol | 5.3.1.28 | WP_043506289.1 | -
D-glycero-D-manno-heptose 7-phosphate kinase | ATP + D-Glycero-D-manno-heptose 7-phosphate => ADP + D-Glycero-D-manno-heptose 1,7-bisphosphate + H+ | cytosol | - | WP_043498592.1 | -
D-glycero-D-manno-heptose 1,7-bisphosphate phosphatase | D-Glycero-D-manno-heptose 1,7-bisphosphate + H2O => D-Glycero-D-manno-heptose 1-phosphate + Phosphate | cytosol | - | WP_078957600.1 | -
D-glycero-D-manno-hepose 1-phosphate adenyltransferase | ATP + D-Glycero-D-manno-heptose 1-phosphate + H+ => ADP-D-glycero-D-manno-heptose + Diphosphate | cytosol | 2.7.7.70 | WP_043498592.1 | -
ADP-D-glycero-D-manno-heptose epimerase | ADP-D-glycero-D-manno-heptose => ADP-L-glycero-D-manno-heptose | cytosol | 5.1.3.20 | - | -
Heptosyltransferase I (LPS core synthesis) | ADP-L-glycero-D-manno-heptose + KDO(2)-lipid (A) => ADP + H+ + Heptosyl-kdo2-lipidA | cytosol | 2.4 | - | -
Heptosyltransferase II (LPS core synthesis) | ADP-L-glycero-D-manno-heptose + Heptosyl-kdo2-lipidA => ADP + H+ + Heptosyl-heptosyl-kdo2-lipidA | cytosol | 2 | WP_043498593.1 or WP_078957601.1 | -
LPS heptose kinase I (LPS core synthesis) | ATP + Heptosyl-heptosyl-kdo2-lipidA => ADP + H+ + Phospho-heptosyl-heptosyl-kdo2-lipidA | cytosol | - | - | -
Heptosyltransferase III (LPS core synthesis) | ADP-L-glycero-D-manno-heptose + Phospho-heptosyl-heptosyl-kdo2-lipidA => ADP + H+ + Heptosyl-phospho-heptosyl-heptosyl-kdo2-lipidA | cytosol | - | WP_043498593.1 | -
LPS heptose kinase II (LPS core synthesis) | ATP + Heptosyl-phospho-heptosyl-heptosyl-kdo2-lipidA => ADP + H+ + Phospho-heptosyl-phospho-heptosyl-heptosyl-kdo2-lipidA | cytosol | - | - | -
3-deoxy-D-manno-octulosonic acid transferase III (LPS core biosynthesis) | CMP-3-deoxy-D-manno-octulosonate + Phospho-heptosyl-phospho-heptosyl-heptosyl-kdo2-lipidA => CMP + H+ + Kdo-phospho-heptosyl-phospho-heptosyl-heptosyl-kdo2-lipidA | cytosol | - | - | -
Rhamnosyltransferase I (LPS core biosynthesis) | DTDP-L-rhamnose + Kdo-phospho-heptosyl-phospho-heptosyl-heptosyl-kdo2-lipidA => DTDP + H+ + Inner core oligosaccharide lipid A (E coli) | cytosol | - | - | -
Glucosyltransferase I (LPS core synthesis) | Inner core oligosaccharide lipid A (E coli) + UDPglucose => Glucosyl-inner core oligosaccharide lipid A + H+ + UDP | cytosol | - | - | -
Galactosyltransferase I (LPS core synthesis) | Glucosyl-inner core oligosaccharide lipid A + UDPglucose => Galactosyl-glucosyl-inner core oligosaccharide lipid A + H+ + UDP | cytosol | - | - | -
Glucosyltransferase II (LPS core synthesis) | Galactosyl-glucosyl-inner core oligosaccharide lipid A + UDPglucose => Glucosyl-galactosyl-glucosyl-inner core oligosaccharide lipid A + H+ + UDP | cytosol | - | - | -
Glucosyltransferase III (LPS core synthesis) | Glucosyl-galactosyl-glucosyl-inner core oligosaccharide lipid A + UDPglucose => Glucosyl-glucosyl-galactosyl-glucosyl-inner core oligosaccharide lipid A + H+ + UDP | cytosol | - | - | -
Heptosyltransferase IV (LPS core synthesis) | ADP-L-glycero-D-manno-heptose + Glucosyl-glucosyl-galactosyl-glucosyl-inner core oligosaccharide lipid A => ADP + Core oligosaccharide lipid A + H+ | cytosol | 2.4.1.56 | - | -
Core oligosaccharide lipid A transport via ABC system (periplasm) | ATP [cytosol] + Core oligosaccharide lipid A [cytosol] + H2O [cytosol] => ADP [cytosol] + H+ [cytosol] + Phosphate [cytosol] + Core oligosaccharide lipid A [periplasm] | several | - | WP_043500667.1 | -
Core oligosaccharide lipid A transport via vector (periplasm to extracellular) | Core oligosaccharide lipid A [periplasm] => Core oligosaccharide lipid A [extracellular space] | several | - | - | -
UDP-N-acetylglucosamine acyltransferase | (R)-3-Hydroxytetradecanoyl-[acyl-carrier protein] + UDP-N-acetyl-D-glucosamine <=> Acyl carrier protein + UDP-3-O-(3-hydroxytetradecanoyl)-N-acetylglucosamine | cytosol | 2.3.1.129 | - | -
UDP-3-O-acetylglucosamine deacetylase | H2O + UDP-3-O-(3-hydroxytetradecanoyl)-N-acetylglucosamine => Acetate + UDP-3-O-(3-hydroxytetradecanoyl)-D-glucosamine | cytosol | 3.5.1.108 | - | -
UDP-3-O-(3-hydroxymyristoyl)glucosamine acyltransferase | (R)-3-Hydroxytetradecanoyl-[acyl-carrier protein] + UDP-3-O-(3-hydroxytetradecanoyl)-D-glucosamine => Acyl carrier protein + H+ + UDP-2,3-bis(3-hydroxytetradecanoyl)glucosamine | cytosol | 2.3.1.191 | - | -
Lipid A disaccaride synthase | 2,3-Bis(3-hydroxytetradecanoyl)-beta-D-glucosaminyl 1-phosphate + UDP-2,3-bis(3-hydroxytetradecanoyl)glucosamine => H+ + Lipid A Disaccharide + UDP | cytosol | 2.4.1.182 | - | -
Tetraacyldisaccharide 4'kinase | ATP + Lipid A Disaccharide => ADP + H+ + 2,3,2'3'-Tetrakis(beta-hydroxymyristoyl)-D-glucosaminyl-1,6-beta-D-glucosamine 1,4'-bisphosphate | cytosol | 2.7.1.130 | - | -
3-deoxy-D-manno-octulosonic acid transferase | CMP-3-deoxy-D-manno-octulosonate + 2,3,2'3'-Tetrakis(beta-hydroxymyristoyl)-D-glucosaminyl-1,6-beta-D-glucosamine 1,4'-bisphosphate => CMP + H+ + KDO-lipid IV(A) | cytosol | 2.4.99.12 | - | -
3-deoxy-D-manno-octulosonic acid transferase | CMP-3-deoxy-D-manno-octulosonate + KDO-lipid IV(A) => CMP + H+ + KDO(2)-lipid IV(A) | cytosol | 2.4.99.13 | - | -
Endotoxin Synthesis (lauroyl transferase) | Dodecanoyl-ACP (n-C12:0ACP) + KDO(2)-lipid IV(A) => Acyl carrier protein + KDO(2)-lipid IV(A) with laurate | cytosol | 2.3.1.241 | - | -
Endotoxin Synthesis (myristoyl transferase) | KDO(2)-lipid IV(A) with laurate + Myristoyl-ACP (n-C14:0ACP) => Acyl carrier protein + KDO(2)-lipid (A) | cytosol | 2.3.1.243 | - | -
UDP-sugar hydrolase | H2O + UDP-2,3-bis(3-hydroxytetradecanoyl)glucosamine => 2 H+ + 2,3-Bis(3-hydroxytetradecanoyl)-beta-D-glucosaminyl 1-phosphate + UMP | cytosol | 3.6.1.54 | - | -

Genes: WP_043500667.1, WP_043498592.1, WP_078957600.1, WP_043498593.1, WP_078957601.1, WP_043503565.1, WP_043506289.1